Target: A6HQT5
Organism: Rattus norvegicus (translated from human by orthology)
Evidence: text mining, prediction, high-throughput screens or automatic expansion of pathway diagrams; not curated as such by hand
Identifier: A6HQT5

Text-mined or predicted regulation:
Transcription factors without a cited paper, each regulates transcription of A6HQT5: A6HTZ6, Zeb1 [ENCODE-proximal]; E2f4, Ets1, Foxp1, Tfap2c, Zfp263 [PAZAR, DoRothEA confidence D]; Mitf [HOCOMOCO, JASPAR, PAZAR, DoRothEA confidence C]